Plant polysaccharide degradation in Prevotella maculosa OT 289
Subsystem of AGORA2 Prevotella maculosa OT 289, a genome-scale metabolic model of Prevotella maculosa OT 289, version 2.01. It holds 6 reactions and 2 genes.
Reactions are grouped by the subsystem they have in other AGORA2 strains.

- Arabinotriose + 2 H2O → 3 L-arabinose in the periplasm. arabinotriose arabinosidase, periplasmatic, no gene assigned.
- H2O + Stachyose ⇌ D-Galactose + Raffinose in the cytoplasm. a-galactosidase (stachyose) (EC 3.2.1.22), encoded by HMPREF9944_RS12235. MetaNetX MNXR35877.
- H2O + Raffinose → D-Galactose + Sucrose in the cytoplasm. Raffinose galactohydrolase (EC 3.2.1.22), encoded by HMPREF9944_RS12235. MetaNetX MNXR32322.
- H2O + Sucrose → D-Fructose + D-glucose in the cytoplasm. sucrose hydrolyzing enzyme (EC 3.2.1.26), no gene assigned. MetaNetX MNXR93687.
- H2O + Raffinose → D-Fructose + Melibiose in the cytoplasm. raffinose hydrolyzing enzyme (EC 3.2.1.26), encoded by HMPREF9944_RS04270. MetaNetX MNXR84097.
- H2O + Melibiose → D-Galactose + D-glucose in the cytoplasm. a-galactosidase (melibiose) (EC 3.2.1.22), encoded by HMPREF9944_RS12235. MetaNetX MNXR93706.